Organism: Homo sapiens

Components:
FCHO1 (F-BAR domain only protein 1, UniProt O14526)
GNA15 (Guanine nucleotide-binding protein subunit alpha-15, UniProt P30679)
UBE2Q1 (Ubiquitin-conjugating enzyme E2 Q1, UniProt Q7Z7E8)
DMXL2 (DmX-like protein 2, UniProt Q8TDJ6)
EGLN2 (Prolyl hydroxylase EGLN2, UniProt Q96KS0)
TEP1 (Telomerase protein component 1, UniProt Q99973)
C1QTNF6 (Complement C1q tumor necrosis factor-related protein 6, UniProt Q9BXI9)
C1QTNF2 (Complement C1q tumor necrosis factor-related protein 2, UniProt Q9BXJ5)
UBA5 (Ubiquitin-like modifier-activating enzyme 5, UniProt Q9GZZ9)
WDCP (WD repeat and coiled-coil-containing protein, UniProt Q9H6R7)

hu.MAP: huMAP3_12989.1
Evidence: machine learning method evidence used in automatic assertion (ECO:0008004)

Complex: Predicted complex C1QTNF2-C1QTNF6-DMXL2-EGLN2 and others
Complex Portal accession: CPX-15789